Arginine and proline metabolism - Vigna umbellata (ricebean)
KEGG pathway vum00330
Organism: Vigna umbellata (ricebean) (Eukaryotes > Plants > Eudicots > Pea family)
The steps and any description are KEGG's general ones. This genome's genes are matched to them by orthology.
Only part of this genome's gene assignments is listed here.
Class: Metabolism > Amino acid metabolism

[Proline metabolism (module M00972, complete in this genome)]
1. L-Ornithine <=> L-Glutamate 5-semialdehyde. L-Ornithine + 2-Oxoglutarate <=> L-Glutamate 5-semialdehyde + L-Glutamate (R00667, EC 2.6.1.13). Catalysed by ornithine--oxo-acid transaminase: DELTA-OAT (124833000).
2. L-Glutamate 5-semialdehyde <=> (S)-1-Pyrroline-5-carboxylate. L-Glutamate 5-semialdehyde <=> (S)-1-Pyrroline-5-carboxylate + H2O (R03314). Non-enzymatic.
3. (S)-1-Pyrroline-5-carboxylate <=> L-Proline. L-Proline + NAD+ <=> (S)-1-Pyrroline-5-carboxylate + NADH + H+ (R01248, EC 1.5.1.2). Catalysed by pyrroline-5-carboxylate reductase: P5CR (124844278). Alternatively: L-Proline + NADP+ <=> (S)-1-Pyrroline-5-carboxylate + NADPH + H+ (R01251, EC 1.5.1.2). Catalysed by pyrroline-5-carboxylate reductase: P5CR.
4. L-Proline => (S)-1-Pyrroline-5-carboxylate. L-Proline + Quinone <=> (S)-1-Pyrroline-5-carboxylate + Hydroquinone (R01253, EC 1.5.5.2). Catalysed by proline dehydrogenase: 124824188, 124842998.

[Proline biosynthesis, glutamate => proline (module M00015, complete in this genome)]
1. L-Glutamate => L-Glutamyl 5-phosphate. ATP + L-Glutamate <=> ADP + L-Glutamyl 5-phosphate (R00239, EC 2.7.2.11). Catalysed by delta-1-pyrroline-5-carboxylate synthetase: 124825710, 124831886, 124842585, 124848573.
2. L-Glutamyl 5-phosphate => L-Glutamate 5-semialdehyde. L-Glutamate 5-semialdehyde + Orthophosphate + NADP+ <=> L-Glutamyl 5-phosphate + NADPH + H+ (R03313, EC 1.2.1.41). Catalysed by delta-1-pyrroline-5-carboxylate synthetase: 124825710, 124831886, 124842585, 124848573.
3. L-Glutamate 5-semialdehyde <=> (S)-1-Pyrroline-5-carboxylate. L-Glutamate 5-semialdehyde <=> (S)-1-Pyrroline-5-carboxylate + H2O (R03314). Non-enzymatic.
4. (S)-1-Pyrroline-5-carboxylate <=> L-Proline. Reaction R01251 (P5CR), as in step 3 of module M00972.

[Polyamine biosynthesis, arginine => ornithine => putrescine (module M00134, complete in this genome)]
1. L-Arginine => L-Ornithine. L-Arginine + H2O <=> L-Ornithine + Urea (R00551, EC 3.5.3.1). Catalysed by arginase: 124821256, ARGAH1 (124843590).
2. L-Ornithine => Putrescine. L-Ornithine <=> Putrescine + CO2 (R00670, EC 4.1.1.17). Catalysed by ornithine decarboxylase: 124824036.

[Polyamine biosynthesis, arginine => agmatine => putrescine => spermidine (module M00133, partly present)]
1. L-Arginine => Agmatine. L-Arginine <=> Agmatine + CO2 (R00566, EC 4.1.1.19). Catalysed by arginine decarboxylase: 124824563.
2. Agmatine => Putrescine. Reaction R01157.
3. New starting compound: S-Adenosyl-L-methionine => S-Adenosylmethioninamine. S-Adenosyl-L-methionine + H+ <=> S-Adenosylmethioninamine + CO2 (R00178, EC 4.1.1.50). Catalysed by S-adenosylmethionine decarboxylase: 124826487, 124827173, 124846192, 124847566.
4. S-Adenosylmethioninamine + Putrescine => Spermidine. S-Adenosylmethioninamine + Putrescine <=> 5'-Methylthioadenosine + Spermidine (R01920, EC 2.5.1.16). Catalysed by spermidine synthase: 124829660, 124839474, 124840340, 124841734, 124842260.

[Further reactions]
* N4-Acetylaminobutanal => 4-Acetamidobutanoate. N4-Acetylaminobutanal + NAD+ + H2O <=> 4-Acetamidobutanoate + NADH + H+ (R05050, EC 1.2.1.3). Catalysed by aldehyde dehydrogenase (NAD+): ALDH3F1 (124819873), 124823127, 124825196, 124829944, 124832332, 124833004, 124834421, 124838651, 124839476, 124848699; aldehyde dehydrogenase family 7 member A1: 124819683.
* L-Glutamate 5-semialdehyde => L-Glutamate. L-Glutamate 5-semialdehyde + NADP+ + H2O <=> L-Glutamate + NADPH + H+ (R13148, EC 1.2.1.88). Catalysed by 1-pyrroline-5-carboxylate dehydrogenase: ALDH12A1 (124821392).
* 4-Guanidinobutanamide => 4-Guanidinobutanoate. 4-Guanidinobutanamide + H2O <=> 4-Guanidinobutanoate + Ammonia (R03180, EC 3.5.1.4). Catalysed by amidase: 124828809, 124844948.
* Agmatine => N-Carbamoylputrescine. Agmatine + H2O <=> N-Carbamoylputrescine + Ammonia (R01416, EC 3.5.3.12). Catalysed by agmatine deiminase: EMB1873 (124834795).
* N-Carbamoylputrescine => Putrescine. N-Carbamoylputrescine + H2O <=> Putrescine + CO2 + Ammonia (R01152, EC 3.5.1.53). Catalysed by N-carbamoylputrescine amidase: NLP1 (124822862).
* 4-Aminobutyraldehyde => 4-Aminobutanoate. 4-Aminobutyraldehyde + NADP+ + H2O <=> 4-Aminobutanoate + NADPH + H+ (R01986, EC 1.2.1.3). Catalysed by aldehyde dehydrogenase (NAD+): ALDH3F1, 124823127, 124825196, 124829944, 124832332, 124833004, 124834421, 124838651, 124839476, 124848699; aldehyde dehydrogenase family 7 member A1: 124819683.
* 4-Aminobutyraldehyde => 4-Aminobutanoate. 4-Aminobutyraldehyde + NAD+ + H2O <=> 4-Aminobutanoate + NADH + H+ (R02549, EC 1.2.1.3). Catalysed by aldehyde dehydrogenase (NAD+): ALDH3F1, 124823127, 124825196, 124829944, 124832332, 124833004, 124834421, 124838651, 124839476, 124848699; aldehyde dehydrogenase family 7 member A1: 124819683.
* Spermidine => 4-Aminobutyraldehyde. Spermidine + Oxygen + H2O <=> 1,3-Diaminopropane + 4-Aminobutyraldehyde + Hydrogen peroxide (R01914, EC 1.5.3.14). Catalysed by polyamine oxidase: PAO1 (124835474).
* Spermine => Spermidine. Spermine + Oxygen + H2O <=> Spermidine + 3-Aminopropanal + Hydrogen peroxide (R09076, EC 1.5.3.16, 1.5.3.17). Catalysed by spermine oxidase: 124823597, 124841566, 124841567; polyamine oxidase: PAO1; polyamine oxidase: 124830148, PAO4 (124830736), 124835321, 124847382.
* Spermidine => Putrescine. Spermidine + Oxygen + H2O <=> Putrescine + 3-Aminopropanal + Hydrogen peroxide (R09077, EC 1.5.3.17). Catalysed by polyamine oxidase: 124830148, PAO4, 124835321, 124847382.
* L-Glutamate 5-semialdehyde => L-Glutamate. L-Glutamate 5-semialdehyde + NAD+ + H2O <=> L-Glutamate + NADH + H+ (R00245, EC 1.2.1.88). Catalysed by 1-pyrroline-5-carboxylate dehydrogenase: ALDH12A1.
* (S)-1-Pyrroline-5-carboxylate => L-Glutamate. (S)-1-Pyrroline-5-carboxylate + NAD+ + 2 H2O <=> L-Glutamate + NADH + H+ (R00707, EC 1.2.1.88). Catalysed by 1-pyrroline-5-carboxylate dehydrogenase: ALDH12A1.
* L-Proline => Hydroxyproline. L-Proline + 2-Oxoglutarate + Oxygen <=> Hydroxyproline + Succinate + CO2 (R01252, EC 1.14.11.2). Catalysed by prolyl 4-hydroxylase: 124823610, 124828769, 124831641, 124833486, 124838818, 124840303, 124840314, 124841211, 124841212, 124843018, 124847570.
* L-1-Pyrroline-3-hydroxy-5-carboxylate => Hydroxyproline. Hydroxyproline + NAD+ <=> L-1-Pyrroline-3-hydroxy-5-carboxylate + NADH + H+ (R03291, EC 1.5.1.2). Catalysed by pyrroline-5-carboxylate reductase: P5CR.
* L-1-Pyrroline-3-hydroxy-5-carboxylate => Hydroxyproline. Hydroxyproline + NADP+ <=> L-1-Pyrroline-3-hydroxy-5-carboxylate + NADPH + H+ (R03293, EC 1.5.1.2). Catalysed by pyrroline-5-carboxylate reductase: P5CR.
* L-4-Hydroxyglutamate semialdehyde => L-erythro-4-Hydroxyglutamate. L-erythro-4-Hydroxyglutamate + NADH + H+ <=> L-4-Hydroxyglutamate semialdehyde + NAD+ + H2O (R05051, EC 1.2.1.88). Catalysed by 1-pyrroline-5-carboxylate dehydrogenase: ALDH12A1.
* L-erythro-4-Hydroxyglutamate => (4R)-4-Hydroxy-2-oxoglutarate. L-erythro-4-Hydroxyglutamate + 2-Oxoglutarate <=> (4R)-4-Hydroxy-2-oxoglutarate + L-Glutamate (R05052, EC 2.6.1.1). Catalysed by aspartate aminotransferase, chloroplastic: ASP5 (124825265); aspartate aminotransferase, cytoplasmic: ASP3 (124820643); aspartate aminotransferase, mitochondrial: 124831969, ASP1 (124844149).
* L-1-Pyrroline-3-hydroxy-5-carboxylate => L-erythro-4-Hydroxyglutamate. L-1-Pyrroline-3-hydroxy-5-carboxylate + NAD+ + 2 H2O <=> L-erythro-4-Hydroxyglutamate + NADH + H+ (R04444, EC 1.2.1.88). Catalysed by 1-pyrroline-5-carboxylate dehydrogenase: ALDH12A1.
* L-1-Pyrroline-3-hydroxy-5-carboxylate => L-erythro-4-Hydroxyglutamate. L-1-Pyrroline-3-hydroxy-5-carboxylate + NADP+ + 2 H2O <=> L-erythro-4-Hydroxyglutamate + NADPH + H+ (R04445, EC 1.2.1.88). Catalysed by 1-pyrroline-5-carboxylate dehydrogenase: ALDH12A1.
* Peptide => L-Proline. Peptide + H2O <=> L-Proline + Peptide (R00135, EC 3.4.11.5). Catalysed by proline iminopeptidase: PIP (124831102).

[Modules complete in this genome]
* Polyamine biosynthesis, arginine => ornithine => putrescine (M00134)
* Proline biosynthesis, glutamate => proline (M00015)
* Proline degradation, proline => glutamate (M00970)
* Proline metabolism (M00972)
